Organism: Sequoiadendron giganteum
Source: MapMan bin assignment (PLAZA 5.0)

FCP families (14):
SEGI_01844, SEGI_03195, SEGI_06844, SEGI_09590, SEGI_09746, SEGI_14159, SEGI_16191, SEGI_18717, SEGI_25483, SEGI_29202, SEGI_35065, SEGI_35425, SEGI_35751, SEGI_40461

Subgroup 2 (1):
SEGI_12545

MapMan bin: Protein modification > phosphorylation > protein aspartate phosphatase superfamily
Identifier: 18.4.26
Parent bin: Protein modification > phosphorylation
Child terms with annotated genes: Protein modification > phosphorylation > protein aspartate phosphatase superfamily > FCP phosphatase families (14); Protein modification > phosphorylation > protein aspartate phosphatase superfamily > phosphatase (EYA) (1)
